A KEGG organism pathway
Organism: Desmodus rotundus (common vampire bat) (Eukaryotes > Animals > Mammals > Chiroptera)
Genes are placed on KEGG's reference pathway by orthology. The organism may not use every step.

[Interactions and regulation (reference wiring, genes placed by orthology)]
  CD46 group (CD46, 112296309 [CD46], 112318278 [CD46], 112318353 [CD46]) binds MSN.
  RIGI activates MAVS.
  MAVS activates TRAF3 and CHUK/IKBKB/IKBKG.
  TRAF3 activates the complex of IKBKE + TBK1.
  The complex of IKBKE + TBK1 activates IRF3 by phosphorylation.
  IRF3 induces expression of 112297048 [IFNA]/112302798 [IFNA]/112302800 [IFNA] and IFNB1.
  CHUK/IKBKB/IKBKG activates NFKBIB/NFKBIA.
  IFIH1 activates MAVS.
  NFKB1/RELA induces expression of 112297048 [IFNA]/112302798 [IFNA]/112302800 [IFNA] and IFNB1.
  TLR2/TLR4 activates MYD88.
  MYD88 activates IRAK1/IRAK4.
  IRAK1/IRAK4 activates TRAF6.
  TRAF6 activates the complex of MAP3K7 + TAB2.
  The complex of MAP3K7 + TAB2 activates CHUK/IKBKB/IKBKG by phosphorylation.
  The complex of MAP3K7 + TAB2 indirectly activates MAPK9/MAPK8/MAPK10.
  MAPK9/MAPK8/MAPK10 activates JUN/FOS.
  JUN/FOS induces expression of IL1A/IL1B, IL6 and IL12A/IL12B.
  TLR7/112309685 [TLR9] activates MYD88.
  IRAK1/IRAK4 activates IRF7.
  IRF7 induces expression of 112297048 [IFNA]/112302798 [IFNA]/112302800 [IFNA] and IFNB1.
  IFNB1 group (IFNB1, 112297048 [IFNA], 112302798 [IFNA], 112302800 [IFNA]) activates IFNAR1/IFNAR2.
  IFNAR1/IFNAR2 binds JAK1/TYK2.
  JAK1/TYK2 activates STAT1/STAT2 by phosphorylation.
  STAT1/STAT2 binds IRF9.
  IRF9 induces expression of OAS3/OAS1/112317826 [OAS], ADAR, MX2/112305998 [MX] and EIF2AK2.
  RACK1 binds IFNAR1/IFNAR2 and STAT1/STAT2.
  TNFAIP3 inhibits TRAF6.
  NFKB1/RELA induces expression of IL1A/IL1B, IL6 and IL12A/IL12B.
  EIF2AK2 phosphorylates EIF2S1.
  FASLG activates FAS.
  FAS activates FADD.
  FADD activates CASP8.
  CASP8 activates CASP3 and BID.
  BID activates BAX and BAK1.
  RCHY1 inhibits TP53 by ubiquitination.
  TP73 induces expression of BBC3.
  TRADD activates FADD.
  BAD inhibits BCL2 and BCL2L1.
  BCL2 inhibits BAX and BAK1.
  CYCS/112320658 [CYC]/112322221 [CYC] activates CASP9.
  CASP9 activates CASP3.
  APAF1 activates CASP9.
  CDKN1B inhibits the complex of CCND1 group (CCND1, CCND2, CCND3, CCNE1, CCNE2) + CDK4/CDK6/CDK2.
  IL2 activates IL2RA/IL2RB/IL2RG.
  IL2RA/IL2RB/IL2RG binds JAK1/JAK3.
  JAK1/JAK3 activates STAT3/STAT5B/112298561 [STAT5A] by phosphorylation.
  CD28 indirectly activates PIK3R2 group (PIK3R2, PIK3R3, PIK3R1, PIK3CD, PIK3CA, PIK3CB).
  PIK3R2 group activates Phosphatidylinositol-3,4,5-trisphosphate.
  Phosphatidylinositol-3,4,5-trisphosphate activates AKT1/AKT3/AKT2.
  AKT1/AKT3/AKT2 inhibits GSK3B by phosphorylation.
  CBLB inhibits PIK3R2 group by ubiquitination.
  SLAMF1 inhibits and represses expression of IL12A/IL12B.
  FCGR2B inhibits and represses expression of IL12A/IL12B.

[Genes]
  PIK3CD (112299448): phosphatidylinositol 4,5-bisphosphate 3-kinase catalytic subunit delta isoform [K00922; EC 2.7.1.153]
  PIK3CA (112307667): phosphatidylinositol 4,5-bisphosphate 3-kinase catalytic subunit alpha isoform [K00922; EC 2.7.1.153]
  PIK3CB (112310002): phosphatidylinositol 4,5-bisphosphate 3-kinase catalytic subunit beta isoform isoform X1 [K00922; EC 2.7.1.153]
  APAF1 (112321814): apoptotic protease-activating factor 1 [K02084]
  CDK4 (112319119): cyclin-dependent kinase 4 [K02089; EC 2.7.11.22]
  CDK6 (112319896): cyclin-dependent kinase 6 [K02091; EC 2.7.11.22]
  BAD (112317275): bcl2-associated agonist of cell death [K02158]
  BAX (112310132): apoptosis regulator BAX [K02159]
  BCL2 (112322759): LOW QUALITY PROTEIN: apoptosis regulator Bcl-2 [K02161]
  CASP3 (112306749): caspase-3 isoform X1 [K02187; EC 3.4.22.56]
  CDK2 (112319068): cyclin-dependent kinase 2 [K02206; EC 2.7.11.22]
  FADD (112317320): FAS-associated death domain protein [K02373]
  NFKB1 (112317867): nuclear factor NF-kappa-B p105 subunit isoform X1 [K02580]
  NFKBIB (112320245): NF-kappa-B inhibitor beta [K02581]
  PIK3R2 (112305224): phosphatidylinositol 3-kinase regulatory subunit beta [K02649]
  PIK3R3 (112314466): phosphoinositide-3-kinase regulatory subunit alpha/beta/delta [K02649]
  PIK3R1 (112321016): phosphatidylinositol 3-kinase regulatory subunit alpha isoform X1 [K02649]
  GSK3B (112320540): glycogen synthase kinase-3 beta isoform X1 [K03083; EC 2.7.11.26]
  CSNK2A2 (112296650): casein kinase II subunit alpha' [K03097; EC 2.7.11.1]
  CSNK2A1 (112303577): casein kinase II subunit alpha [K03097; EC 2.7.11.1]
  CSNK2B (112302356): casein kinase II subunit beta [K03115]
  TRADD (112300831): tumor necrosis factor receptor type 1-associated DEATH domain protein isoform X1 [K03171]
  TRAF3 (112311693): TNF receptor-associated factor 3 [K03174]
  TRAF6 (112303407): TNF receptor-associated factor 6 isoform X1 [K03175; EC 2.3.2.27]
  EIF2S1 (112311304): eukaryotic translation initiation factor 2 subunit 1 [K03237]
  EIF3H (112315344): eukaryotic translation initiation factor 3 subunit H [K03247]
  HSPA8 (112301823): LOW QUALITY PROTEIN: heat shock cognate 71 kDa protein [K03283]
  112302142: heat shock 70 kDa protein 1 [K03283]
  112302152: heat shock 70 kDa protein 1-like [K03283]
  HSPA2 (112311414): heat shock-related 70 kDa protein 2 [K03283]
  112296309: membrane cofactor protein-like [K04007]
  CD46 (112297405): membrane cofactor protein-like isoform X1 [K04007]
  112318278: membrane cofactor protein-like [K04007]
  112318353: membrane cofactor protein-like [K04007]
  FOS (112311412): proto-oncogene c-Fos [K04379]
  IL1A (112303128): interleukin-1 alpha [K04383]
  FASLG (112297049): tumor necrosis factor ligand superfamily member 6 [K04389]
  FAS (112307358): tumor necrosis factor receptor superfamily member 6 [K04390]
  CASP8 (112307787): caspase-8 [K04398; EC 3.4.22.61]
  CASP9 (112299456): caspase-9 [K04399; EC 3.4.22.62]
  TAB2 (112297111): TGF-beta-activated kinase 1 and MAP3K7-binding protein 2 [K04404]
  MAP3K7 (112296959): mitogen-activated protein kinase kinase kinase 7 isoform X1 [K04427; EC 2.7.11.25]
  MAPK9 (112296379): mitogen-activated protein kinase 9 isoform X1 [K04440; EC 2.7.11.24]
  MAPK8 (112305558): mitogen-activated protein kinase 8 isoform X1 [K04440; EC 2.7.11.24]
  MAPK10 (112317841): mitogen-activated protein kinase 10 isoform X1 [K04440; EC 2.7.11.24]
  JUN (112314642): LOW QUALITY PROTEIN: transcription factor AP-1 [K04448]
  TP53 (112308825): cellular tumor antigen p53 [K04451]
  AKT1 (112311458): RAC-alpha serine/threonine-protein kinase isoform X1 [K04456; EC 2.7.11.1]
  AKT3 (112318919): RAC-gamma serine/threonine-protein kinase [K04456; EC 2.7.11.1]
  AKT2 (112320130): RAC-beta serine/threonine-protein kinase [K04456; EC 2.7.11.1]
  CHUK (112300474): LOW QUALITY PROTEIN: inhibitor of nuclear factor kappa-B kinase subunit alpha [K04467; EC 2.7.11.10]
  CCND1 (112317273): G1/S-specific cyclin-D1 [K04503]
  IL1B (112302944): interleukin-1 beta [K04519]
  BCL2L1 (112304196): bcl-2-like protein 1 [K04570]
  STAT3 (112298562): signal transducer and activator of transcription 3 isoform X1 [K04692]
  IRF9 (112301148): LOW QUALITY PROTEIN: interferon regulatory factor 9 [K04693]
  BID (112310499): BH3-interacting domain death agonist [K04726]
  MYD88 (112309628): myeloid differentiation primary response protein MyD88 [K04729]
  IRAK1 (112296346): interleukin-1 receptor-associated kinase 1 [K04730; EC 2.7.11.1]
  IRAK4 (112318391): interleukin-1 receptor-associated kinase 4 [K04733; EC 2.7.11.1]
  NFKBIA (112296519): NF-kappa-B inhibitor alpha [K04734]
  RELA (112317202): transcription factor p65 [K04735]
  IL2RA (112321040): LOW QUALITY PROTEIN: interleukin-2 receptor subunit alpha [K05068]
  IL2RB (112321925): interleukin-2 receptor subunit beta [K05069]
  IL2RG (112300079): cytokine receptor common subunit gamma [K05070]
  IFNAR1 (112305552): interferon alpha/beta receptor 1 [K05130]
  IFNAR2 (112305536): interferon alpha/beta receptor 2 [K05131]
  TLR7 (112313330): toll-like receptor 7 isoform X1 [K05404]
  IL6 (112306851): interleukin-6 [K05405]
  IL12A (112304655): interleukin-12 subunit alpha [K05406]
  TBK1 (112319039): serine/threonine-protein kinase TBK1 [K05410; EC 2.7.11.10]
  IRF3 (112310089): interferon regulatory factor 3 [K05411]
  112297048: interferon alpha [K05414]
  112302798: interferon alpha [K05414]
  112302800: interferon alpha [K05414]
  IFNB1 (112300024): interferon beta [K05415]
  IL12B (112319648): interleukin-12 subunit beta [K05425]
  IL2 (112312503): interleukin-2 [K05429]
  MSN (112300123): moesin [K05763]
  CD3D (112314228): T-cell surface glycoprotein CD3 delta chain [K06450]
  CD3E (112314382): LOW QUALITY PROTEIN: T-cell surface glycoprotein CD3 epsilon chain [K06451]
  CD3G (112314387): T-cell surface glycoprotein CD3 gamma chain [K06452]
  CD28 (112307972): T-cell-specific surface glycoprotein CD28 [K06470]
  SLAMF1 (112314793): signaling lymphocytic activation molecule [K06536]
  CD209 (112304984): CD209 antigen [K06563]
  CDKN1B (112318485): cyclin-dependent kinase inhibitor 1B [K06624]
  CCNE1 (112296785): G1/S-specific cyclin-E1 [K06626]
  CCNE2 (112315543): G1/S-specific cyclin-E2 isoform X1 [K06626]
  IKBKB (112321547): inhibitor of nuclear factor kappa-B kinase subunit beta isoform X1 [K07209; EC 2.7.11.10]
  IKBKG (112296261): NF-kappa-B essential modulator isoform X1 [K07210]
  IKBKE (112318201): inhibitor of nuclear factor kappa-B kinase subunit epsilon isoform X1 [K07211; EC 2.7.11.10]
  RAB9A (112313381): Ras-related protein Rab-9A [K07899]
  RAB9B (112296831): Ras-related protein Rab-9B [K07900]
  CYCS (112306993): cytochrome c [K08738]
  112320658: cytochrome c [K08738]
  112322221: cytochrome c [K08738]
  IRF7 (112317444): interferon regulatory factor 7 [K09447]
  BBC3 (112312833): bcl-2-binding component 3 [K10132]
  RCHY1 (112321873): RING finger and CHY zinc finger domain-containing protein 1 [K10144; EC 2.3.2.27]
  TP73 (112299441): tumor protein p73 [K10148]
  CCND2 (112312821): G1/S-specific cyclin-D2 [K10151]
  CCND3 (112302074): G1/S-specific cyclin-D3 isoform X1 [K10152]
  TLR2 (112312607): toll-like receptor 2 [K10159]
  TLR4 (112306266): toll-like receptor 4 isoform X1 [K10160]
  112309685: toll-like receptor 9 isoform X1 [K10161]
  JAK1 (112309187): tyrosine-protein kinase JAK1 [K11217; EC 2.7.10.2]
  JAK3 (112305180): tyrosine-protein kinase JAK3 [K11218; EC 2.7.10.2]
  TYK2 (112301524): non-receptor tyrosine-protein kinase TYK2 isoform X1 [K11219; EC 2.7.10.2]
  STAT1 (112307780): signal transducer and activator of transcription 1-alpha/beta isoform X1 [K11220]
  STAT2 (112319116): signal transducer and activator of transcription 2 isoform X1 [K11221]
  112298561: signal transducer and activator of transcription 5A [K11223]
  STAT5B (112298560): signal transducer and activator of transcription 5B [K11224]
  TNFAIP3 (112297385): tumor necrosis factor alpha-induced protein 3 [K11859; EC 3.4.19.12]
  FCGR2B (112297192): low affinity immunoglobulin gamma Fc region receptor II-b [K12560]
  RIGI (112304475): probable ATP-dependent RNA helicase DDX58 isoform X1 [K12646; EC 5.6.2.6]
  IFIH1 (112322284): interferon-induced helicase C domain-containing protein 1 [K12647; EC 5.6.2.6]
  MAVS (112303983): mitochondrial antiviral-signaling protein [K12648]
  ADAR (112316695): double-stranded RNA-specific adenosine deaminase isoform X1 [K12968; EC 3.5.4.37]
  BAK1 (112302219): bcl-2 homologous antagonist/killer isoform X1 [K14021]
  OAS3 (112310467): 2'-5'-oligoadenylate synthase 3 [K14216; EC 2.7.7.84]
  OAS1 (112310771): 2'-5'-oligoadenylate synthase 1-like [K14216; EC 2.7.7.84]
  112317826: 2'-5'-oligoadenylate synthase 1-like [K14216; EC 2.7.7.84]
  RACK1 (112297493): receptor of activated protein C kinase 1 [K14753]
  MX2 (112304175): interferon-induced GTP-binding protein Mx2 [K14754]
  112305998: interferon-induced GTP-binding protein Mx1-like [K14754]
  EIF2AK2 (112298045): interferon-induced, double-stranded RNA-activated protein kinase [K16195; EC 2.7.11.1]
  CBLB (112320522): E3 ubiquitin-protein ligase CBL-B isoform X1 [K22517; EC 2.3.2.27]

The pathway described above: Measles - Desmodus rotundus (common vampire bat)
KEGG pathway dro05162
Class: Human Diseases > Infectious disease: viral
